Pathway: Ubiquinone and other terpenoid-quinone biosynthesis - Trichinella spiralis
KEGG pathway tsp00130
Organism: Trichinella spiralis (Eukaryotes > Animals > other Ecdysozoa > Nematodes)
The steps and any description are KEGG's general ones. This genome's genes are matched to them by orthology.
Class: Metabolism > Metabolism of cofactors and vitamins

Ubiquinone (UQ), also called coenzyme Q, and plastoquinone (PQ) are electron carriers in oxidative phosphorylation and photosynthesis, respectively. The quinoid nucleus of ubiquinone is derived from the shikimate pathway; 4-hydroxybenzoate is directly formed from chorismate in bacteria, while it can be formed from either chorismate or tyrosine in yeast. The following biosynthesis of terpenoid moiety involves reactions of prenylation, decarboxylation, and three hydroxylations alternating with three methylations. The order of these reactions are somewhat different between bacteria and yeast. Phylloquinone (vitamin K1), menaquinone (vitamin K2), and tocopherol (vitamin E) are fat-soluble vitamins. Phylloquinone is a compound present in all photosynthetic plants serving as a cofactor for photosystem I-mediated electron transport. Menaquinone is an obligatory component of the electron-transfer pathway in bacteria.

Ubiquinone biosynthesis, eukaryotes, 4-hydroxybenzoate + polyprenyl-PP => ubiquinone (module M00128, partly present):
(1) 4-Hydroxybenzoate + all-trans-Polyprenyl diphosphate => 4-Hydroxy-3-polyprenylbenzoate. all-trans-Polyprenyl diphosphate + 4-Hydroxybenzoate <=> 4-Hydroxy-3-polyprenylbenzoate + Diphosphate (R05000, EC 2.5.1.39). Catalysed by 4-hydroxybenzoate polyprenyltransferase: Tsp_00566.
(2) 4-Hydroxy-3-polyprenylbenzoate => 3,4-Dihydroxy-5-polyprenylbenzoate. 4-Hydroxy-3-polyprenylbenzoate + 2 Reduced [2Fe-2S] ferredoxin + Oxygen + 2 H+ <=> 3,4-Dihydroxy-5-polyprenylbenzoate + 2 Oxidized [2Fe-2S] ferredoxin + H2O (R08770, EC 1.14.15.45). Catalysed by 4-hydroxy-3-polyprenylbenzoate 5-hydroxylase / 2-methoxy-6-polyprenylphenol 4-hydroxylase: Tsp_07778.
(3) 3,4-Dihydroxy-5-polyprenylbenzoate => 3-Methoxy-4-hydroxy-5-polyprenylbenzoate. 3,4-Dihydroxy-5-polyprenylbenzoate + S-Adenosyl-L-methionine <=> 3-Methoxy-4-hydroxy-5-polyprenylbenzoate + S-Adenosyl-L-homocysteine (R08771, EC 2.1.1.114). Catalysed by polyprenyldihydroxybenzoate methyltransferase / 3-demethylubiquinol 3-O-methyltransferase: Tsp_07034.
(4) 3-Methoxy-4-hydroxy-5-polyprenylbenzoate => 2-Polyprenyl-6-methoxyphenol. 3-Methoxy-4-hydroxy-5-polyprenylbenzoate <=> 2-Polyprenyl-6-methoxyphenol + CO2 (R08772, EC 4.1.1.130). Catalysed by 4-hydroxy-3-methoxy-5-polyprenylbenzoate decarboxylase: Tsp_02640.
(5) 2-Polyprenyl-6-methoxyphenol => 2-Methoxy-6-all-trans-polyprenyl-1,4-benzoquinol. 2-Polyprenyl-6-methoxyphenol + 2 Reduced [2Fe-2S] ferredoxin + Oxygen + 2 H+ <=> 2-Methoxy-6-all-trans-polyprenyl-1,4-benzoquinol + 2 Oxidized [2Fe-2S] ferredoxin + H2O (R13426, EC 1.14.15.46). Catalysed by 4-hydroxy-3-polyprenylbenzoate 5-hydroxylase / 2-methoxy-6-polyprenylphenol 4-hydroxylase: Tsp_07778.
(6) 2-Methoxy-6-all-trans-polyprenyl-1,4-benzoquinol => 5-Methoxy-2-methyl-3-(all-trans-polyprenyl)benzene-1,4-diol. Reaction R09737. No gene is listed for this step.
(7) 5-Methoxy-2-methyl-3-(all-trans-polyprenyl)benzene-1,4-diol <=> 2-Polyprenyl-3-methyl-6-methoxy-1,4-benzoquinone. Reaction R13456. No gene is listed for this step.
(8) 2-Polyprenyl-3-methyl-6-methoxy-1,4-benzoquinone => 2-Polyprenyl-3-methyl-5-hydroxy-6-methoxy-1,4-benzoquinone. 2-Polyprenyl-3-methyl-6-methoxy-1,4-benzoquinone + NADH + Oxygen <=> 2-Polyprenyl-3-methyl-5-hydroxy-6-methoxy-1,4-benzoquinone + NAD+ + H2O (R13408, EC 1.14.13.253). Catalysed by 3-demethoxyubiquinone 3-hydroxylase (NADH): Tsp_01363.
(9) 2-Polyprenyl-3-methyl-5-hydroxy-6-methoxy-1,4-benzoquinone <=> Ubiquinone. 2-Polyprenyl-3-methyl-5-hydroxy-6-methoxy-1,4-benzoquinone + S-Adenosyl-L-methionine <=> Ubiquinone + S-Adenosyl-L-homocysteine (R08781, EC 2.1.1.64). Catalysed by polyprenyldihydroxybenzoate methyltransferase / 3-demethylubiquinol 3-O-methyltransferase: Tsp_07034.

Further reactions:
  5-Methoxy-2-methyl-3-(all-trans-polyprenyl)benzene-1,4-diol => 3-Demethylubiquinol. 5-Methoxy-2-methyl-3-(all-trans-polyprenyl)benzene-1,4-diol + Reduced acceptor + Oxygen <=> 3-Demethylubiquinol + Acceptor + H2O (R12067, EC 1.14.99.60). Catalysed by 3-demethoxyubiquinol 3-hydroxylase: Tsp_01363.
  Links 2-Polyprenyl-3-methyl-6-methoxy-1,4-benzoquinone and 2-Polyprenyl-3-methyl-5-hydroxy-6-methoxy-1,4-benzoquinone. 2-Polyprenyl-3-methyl-6-methoxy-1,4-benzoquinone + Reduced acceptor + Oxygen <=> 2-Polyprenyl-3-methyl-5-hydroxy-6-methoxy-1,4-benzoquinone + Acceptor + H2O (R08775, EC 1.14.13.-). Catalysed by 3-demethoxyubiquinol 3-hydroxylase: Tsp_01363.
  3-(4-Hydroxyphenyl)pyruvate => Homogentisate. 3-(4-Hydroxyphenyl)pyruvate + Oxygen <=> Homogentisate + CO2 (R02521, EC 1.13.11.27). Catalysed by 4-hydroxyphenylpyruvate dioxygenase: Tsp_06542.
  2-Hexaprenyl-3-methyl-5-hydroxy-6-methoxy-1,4-benzoquinone => Ubiquinone. 2-Hexaprenyl-3-methyl-5-hydroxy-6-methoxy-1,4-benzoquinone + S-Adenosyl-L-methionine <=> Ubiquinone-6 + S-Adenosyl-L-homocysteine (R02175, EC 2.1.1.64). Catalysed by polyprenyldihydroxybenzoate methyltransferase / 3-demethylubiquinol 3-O-methyltransferase: Tsp_07034.
  S-Adenosyl-L-methionine + 3-Demethylubiquinone-9 <=> S-Adenosyl-L-homocysteine + Ubiquinone-9 (R07235, EC 2.1.1.64). Catalysed by polyprenyldihydroxybenzoate methyltransferase / 3-demethylubiquinol 3-O-methyltransferase: Tsp_07034.
  2-Polyprenyl-6-methoxyphenol + Oxygen <=> 2-Polyprenyl-6-methoxy-1,4-benzoquinone + H2O (R08773, EC 1.14.13.-). Catalysed by 4-hydroxy-3-polyprenylbenzoate 5-hydroxylase / 2-methoxy-6-polyprenylphenol 4-hydroxylase: Tsp_07778.

Compounds on the reference map, across all species:
L-Tyrosine; 4-Hydroxybenzoate; p-Coumaroyl-CoA; Chorismate; Geranyl diphosphate; Geranylgeranyl diphosphate; Ubiquinone; trans-Cinnamate; Homogentisate; 4-Coumarate; Menaquinone; Isochorismate; 3-(4-Hydroxyphenyl)pyruvate; all-trans-Hexaprenyl diphosphate; Ubiquinone-9; Phylloquinone; alpha-Tocopherol; gamma-Tocopherol; 2-Succinylbenzoate; 4-Hydroxybenzoyl-CoA; 2-Succinylbenzoyl-CoA; Phylloquinol; 1,4-Dihydroxy-2-naphthoate; 3-(4-Hydroxyphenyl)lactate; 3-Nonaprenyl-4-hydroxybenzoate; 4-(beta-D-Glucosyloxy)benzoate; all-trans-Nonaprenyl diphosphate; all-trans-Octaprenyl diphosphate; 3-Hexaprenyl-4,5-dihydroxybenzoate; 3-Hexaprenyl-4-hydroxy-5-methoxybenzoate; Phytyl diphosphate; 2-Hexaprenyl-6-methoxyphenol; 2-Hexaprenyl-6-methoxy-1,4-benzoquinone; 2-Hexaprenyl-3-methyl-6-methoxy-1,4-benzoquinone; 2-Hexaprenyl-3-methyl-5-hydroxy-6-methoxy-1,4-benzoquinone; 2-Polyprenylphenol; 3-Octaprenyl-4-hydroxybenzoate; 2-Octaprenylphenol; 2-Octaprenyl-6-hydroxyphenol; 2-Octaprenyl-6-methoxyphenol; 2-Octaprenyl-6-methoxy-1,4-benzoquinone; 2-Octaprenyl-3-methyl-6-methoxy-1,4-benzoquinone; 2-Octaprenyl-3-methyl-5-hydroxy-6-methoxy-1,4-benzoquinone; (1R,6R)-6-Hydroxy-2-succinylcyclohexa-2,4-diene-1-carboxylate; 2-Demethylmenaquinone; Menaquinol; all-trans-Polyprenyl diphosphate; 4-Hydroxy-3-polyprenylbenzoate; Vitamin K1 epoxide; Spirodilactone; Geranylhydroquinone; 2-Phytyl-1,4-naphthoquinone; 3-Hexaprenyl-4-hydroxybenzoate; delta-Tocopherol; beta-Tocopherol; alpha-Tocotrienol; beta-Tocotrienol; gamma-Tocotrienol; delta-Tocotrienol; 1,4-Dihydroxy-2-naphthoyl-CoA; 2-Methyl-6-phytylquinol; 2,3-Dimethyl-5-phytylquinol; 2-Succinyl-5-enolpyruvyl-6-hydroxy-3-cyclohexene-1-carboxylate; Plastoquinol-9; Futalosine; Dehypoxanthine futalosine; Cyclic dehypoxanthine futalosine; 1,4-Dihydroxy-6-naphthoate; Shikonin; all-trans-Decaprenyl diphosphate; 2-Polyprenyl-6-hydroxyphenol; 2-Polyprenyl-6-methoxyphenol; 3,4-Dihydroxy-5-polyprenylbenzoate; 3-Methoxy-4-hydroxy-5-polyprenylbenzoate; 2-Polyprenyl-6-methoxy-1,4-benzoquinone; 2-Polyprenyl-3-methyl-6-methoxy-1,4-benzoquinone; 2-Polyprenyl-3-methyl-5-hydroxy-6-methoxy-1,4-benzoquinone; Ubiquinone-6; Ubiquinone-8; 2-Methyl-6-solanyl-1,4-benzoquinol; Geranyl-hydroxybenzoate; 3''-Hydroxy-geranylhydroquinone; Deoxyshikonin; Dihydroechinofuran; Dihydroshikonofuran; 2,3-Epoxymenaquinone; 6-Geranylgeranyl-2-methylbenzene-1,4-diol; 6-Geranylgeranyl-2,3-dimethylbenzene-1,4-diol; 3-[(1-Carboxyvinyl)oxy]benzoate; 6-Amino-6-deoxyfutalosine
